Hydroxyacylglutathione hydrolase, mitochondrial (HAGH, UniProt Q3B7M2)

Organism: Bos taurus
EC: 3.1.2.6

Reactions catalysed:
S-Lactoylglutathione + Water => Glutathione + D-Lactic acid + Hydrogen Ion

Function:
Thiolesterase that catalyzes the hydrolysis of S-D-lactoyl-glutathione to form glutathione and D-lactic acid.